# Solute transport > carrier-mediated transport > plastidial iron permease (PIC1)

Organism: Coffea canephora
Source: MapMan bin assignment (PLAZA 5.0)

Genes assigned to this bin (1):
- Cc02_g19230

Identifier: 24.2.24
Parent bin: Solute transport > carrier-mediated transport
